Glycerophospholipid metabolism in Mycoplasma imitans ATCC 51306
Subsystem of EMBL GEMs Mycoplasma imitans ATCC 51306, a genome-scale metabolic model of Mycoplasma imitans ATCC 51306. It holds 71 reactions and 6 genes.
The model file names no subsystems; reactions are grouped by the subsystem or pathway that their identifiers have in BiGG, VMH, KEGG or MetaCyc, so a group may be only a fragment of its pathway.

1. 2-acyl-glycerophospho-ethanolamine acyltransferase (n-C14:1)
   2-Acyl-sn-glycero-3-phosphoethanolamine (n-C14:1) + ATP + Tetradecenoate (n-C14:1) → AMP + Phosphatidylethanolamine (ditetradec-7-enoyl, n-C14:1) + Diphosphate  (cytosol)

2. Acyl-(acyl carrier protein):phosphate acyltransferase (C12:0)
   Dodecanoyl-ACP (n-C12:0ACP) + H+ + Phosphate → Acyl carrier protein + Dodecanoly-phosphate (n-C12:0)  (cytosol)
   Genes: WP_036459504.1

3. Acyl-phosphate:glycerol-3-phosphate acyltransferase (C12:0)
   Dodecanoly-phosphate (n-C12:0) + Glycerol 3-phosphate → 1-dodecanoyl-sn-glycerol 3-phosphate + H+ + Phosphate  (cytosol)
   Genes: WP_027121892.1

4. 1-tetradecanoyl-sn-glycerol 3-phosphate O-acyltransferase (n-C12:0), EC 2.3.1.51
   1-dodecanoyl-sn-glycerol 3-phosphate + Dodecanoyl-ACP (n-C12:0ACP) → Acyl carrier protein + 1,2-didodecanoyl-sn-glycerol 3-phosphate  (cytosol)
   Genes: WP_027121912.1

5. CDP-diacylglycerol synthetase (n-C12:0), EC 2.7.7.41
   CTP + H+ + 1,2-didodecanoyl-sn-glycerol 3-phosphate → CDP-1,2-didodecanoylglycerol + Diphosphate  (cytosol)
   Genes: WP_027122030.1 or WP_027122409.1

6. Phosphatidylserine syntase (n-C12:0), EC 2.7.8.8
   CDP-1,2-didodecanoylglycerol + L-Serine → CMP + H+ + Phosphatidylserine (didodecanoyl, n-C12:0)  (cytosol)

7. Phosphatidylserine decarboxylase (n-C12:0), EC 4.1.1.65
   H+ + Phosphatidylserine (didodecanoyl, n-C12:0) → CO2 + Phosphatidylethanolamine (didodecanoyl, n-C12:0)  (cytosol)

8. Acyl-(acyl carrier protein):phosphate acyltransferase (C14:0)
   H+ + Myristoyl-ACP (n-C14:0ACP) + Phosphate → Acyl carrier protein + Tetradecanoyl-phosphate (n-C14:0)  (cytosol)
   Genes: WP_036459504.1

9. Acyl-phosphate:glycerol-3-phosphate acyltransferase (C14:0)
   Glycerol 3-phosphate + Tetradecanoyl-phosphate (n-C14:0) → 1-tetradecanoyl-sn-glycerol 3-phosphate + H+ + Phosphate  (cytosol)
   Genes: WP_027121892.1

10. 1-tetradecanoyl-sn-glycerol 3-phosphate O-acyltransferase (n-C14:0), EC 2.3.1.51
   1-tetradecanoyl-sn-glycerol 3-phosphate + Myristoyl-ACP (n-C14:0ACP) → Acyl carrier protein + 1,2-ditetradecanoyl-sn-glycerol 3-phosphate  (cytosol)
   Genes: WP_027121912.1

11. CDP-diacylglycerol synthetase (n-C14:0), EC 2.7.7.41
   CTP + H+ + 1,2-ditetradecanoyl-sn-glycerol 3-phosphate → CDP-1,2-ditetradecanoylglycerol + Diphosphate  (cytosol)
   Genes: WP_027122030.1 or WP_027122409.1

12. Phosphatidylserine syntase (n-C14:0)
   CDP-1,2-ditetradecanoylglycerol + L-Serine → CMP + H+ + Phosphatidylserine (ditetradecanoyl, n-C14:0)  (cytosol)

13. Phosphatidylserine decarboxylase (n-C14:0)
   H+ + Phosphatidylserine (ditetradecanoyl, n-C14:0) → CO2 + Phosphatidylethanolamine (ditetradecanoyl, n-C14:0)  (cytosol)

14. Acyl-(acyl carrier protein):phosphate acyltransferase (C16:0)
   H+ + Palmitoyl-ACP (n-C16:0ACP) + Phosphate → Acyl carrier protein + Hexadecanoyl-phosphate (n-C16:0)  (cytosol)
   Genes: WP_036459504.1

15. Acyl-phosphate:glycerol-3-phosphate acyltransferase (C16:0)
   Glycerol 3-phosphate + Hexadecanoyl-phosphate (n-C16:0) → 1-hexadecanoyl-sn-glycerol 3-phosphate + H+ + Phosphate  (cytosol)
   Genes: WP_027121892.1

16. 1-hexadecanoyl-sn-glycerol 3-phosphate O-acyltransferase (n-C16:0), EC 2.3.1.51
   1-hexadecanoyl-sn-glycerol 3-phosphate + Palmitoyl-ACP (n-C16:0ACP) → Acyl carrier protein + 1,2-dihexadecanoyl-sn-glycerol 3-phosphate  (cytosol)
   Genes: WP_027121912.1

17. CDP-diacylglycerol synthetase (n-C16:0), EC 2.7.7.41
   CTP + H+ + 1,2-dihexadecanoyl-sn-glycerol 3-phosphate → CDP-1,2-dihexadecanoylglycerol + Diphosphate  (cytosol)
   Genes: WP_027122030.1 or WP_027122409.1

18. Phosphatidylserine syntase (n-C16:0), EC 2.7.8.8
   CDP-1,2-dihexadecanoylglycerol + L-Serine → CMP + H+ + Phosphatidylserine (dihexadecanoyl, n-C16:0)  (cytosol)

19. Phosphatidylserine decarboxylase (n-C16:0), EC 4.1.1.65
   H+ + Phosphatidylserine (dihexadecanoyl, n-C16:0) → CO2 + Phosphatidylethanolamine (dihexadecanoyl, n-C16:0)  (cytosol)

20. Acyl-(acyl carrier protein):phosphate acyltransferase (C16:1)
   H+ + Cis-hexadec-9-enoyl-[acyl-carrier protein] (n-C16:1) + Phosphate → Acyl carrier protein + Hexadecanoyl-phosphate (n-C16:1)  (cytosol)
   Genes: WP_036459504.1

21. Acylphosphatase (C16:1)
   H2O + Hexadecanoyl-phosphate (n-C16:1) → 2 H+ + Hexadecenoate (n-C16:1) + Phosphate  (cytosol)

22. 2-acyl-glycerophospho-ethanolamine acyltransferase (n-C16:1)
   2-Acyl-sn-glycero-3-phosphoethanolamine (n-C16:1) + ATP + Hexadecenoate (n-C16:1) → AMP + Phosphatidylethanolamine (dihexadec-9enoyl, n-C16:1) + Diphosphate  (cytosol)

23. Acyl-(acyl carrier protein):phosphate acyltransferase (C18:0)
   H+ + Octadecanoyl-ACP (n-C18:0ACP) + Phosphate → Acyl carrier protein + Octadecanoyl-phosphate (n-C18:0)  (cytosol)
   Genes: WP_036459504.1

24. Acyl-phosphate:glycerol-3-phosphate acyltransferase (C18:0)
   Glycerol 3-phosphate + Octadecanoyl-phosphate (n-C18:0) → 1-octadecanoyl-sn-glycerol 3-phosphate + H+ + Phosphate  (cytosol)
   Genes: WP_027121892.1

25. 1-octadecanoyl-sn-glycerol 3-phosphate O-acyltransferase (n-C18:0), EC 2.3.1.51
   1-octadecanoyl-sn-glycerol 3-phosphate + Octadecanoyl-ACP (n-C18:0ACP) → Acyl carrier protein + 1,2-dioctadecanoyl-sn-glycerol 3-phosphate  (cytosol)
   Genes: WP_027121912.1

26. CDP-diacylglycerol synthetase (n-C18:0), EC 2.7.7.41
   CTP + H+ + 1,2-dioctadecanoyl-sn-glycerol 3-phosphate → CDP-1,2-dioctadecanoylglycerol + Diphosphate  (cytosol)
   Genes: WP_027122030.1 or WP_027122409.1

27. Phosphatidylserine syntase (n-C18:0), EC 2.7.8.8
   CDP-1,2-dioctadecanoylglycerol + L-Serine → CMP + H+ + Phosphatidylserine (dioctadecanoyl, n-C18:0)  (cytosol)

28. Phosphatidylserine decarboxylase (n-C18:0), EC 4.1.1.65
   H+ + Phosphatidylserine (dioctadecanoyl, n-C18:0) → CO2 + Phosphatidylethanolamine (dioctadecanoyl, n-C18:0)  (cytosol)

29. Acyl-(acyl carrier protein):phosphate acyltransferase (C18:1)
   H+ + Cis-octadec-11-enoyl-[acyl-carrier protein] (n-C18:1) + Phosphate → Acyl carrier protein + Octadecanoyl-phosphate (n-C18:1)  (cytosol)
   Genes: WP_036459504.1

30. Acyl-phosphate:glycerol-3-phosphate acyltransferase (C18:1)
   Glycerol 3-phosphate + Octadecanoyl-phosphate (n-C18:1) → 1-octadec-11-enoyl-sn-glycerol 3-phosphate + H+ + Phosphate  (cytosol)
   Genes: WP_027121892.1

31. 1-octadec-7-enoyl-sn-glycerol 3-phosphate O-acyltransferase (n-C18:1), EC 2.3.1.51
   1-octadec-11-enoyl-sn-glycerol 3-phosphate + Cis-octadec-11-enoyl-[acyl-carrier protein] (n-C18:1) → Acyl carrier protein + 1,2-dioctadec-11-enoyl-sn-glycerol 3-phosphate  (cytosol)
   Genes: WP_027121912.1

32. CDP-diacylglycerol synthetase (n-C18:1), EC 2.7.7.41
   CTP + H+ + 1,2-dioctadec-11-enoyl-sn-glycerol 3-phosphate → CDP-1,2-dioctadec-11-enoylglycerol + Diphosphate  (cytosol)
   Genes: WP_027122030.1 or WP_027122409.1

33. CDP-Diacylglycerol pyrophostatase (n-C18:1), EC 3.6.1.26
   CDP-1,2-dioctadec-11-enoylglycerol + H2O → CMP + 2 H+ + 1,2-dioctadec-11-enoyl-sn-glycerol 3-phosphate  (cytosol)

34. Lysophospholipase L2 (2-acylglycerophosphotidate, n-C12:0), EC 3.1.1.5
   2-dodecanoyl-sn-glycerol 3-phosphate + H2O → Dodecanoate (n-C12:0) + Glycerol 3-phosphate + 2 H+  (cytosol)

35. Glycerol-3-phosphate acyltransferase (C12:0), EC 2.3.1.15
   Dodecanoyl-ACP (n-C12:0ACP) + Glycerol 3-phosphate → 1-dodecanoyl-sn-glycerol 3-phosphate + Acyl carrier protein  (cytosol)
   Genes: WP_036459504.1

36. Glycerol-3-phosphate acyltransferase (C14:0), EC 2.3.1.15
   Glycerol 3-phosphate + Myristoyl-ACP (n-C14:0ACP) → 1-tetradecanoyl-sn-glycerol 3-phosphate + Acyl carrier protein  (cytosol)
   Genes: WP_036459504.1

37. Glycerol-3-phosphate acyltransferase (C16:0), EC 2.3.1.15
   Glycerol 3-phosphate + Palmitoyl-ACP (n-C16:0ACP) → 1-hexadecanoyl-sn-glycerol 3-phosphate + Acyl carrier protein  (cytosol)
   Genes: WP_036459504.1

38. Glycerol-3-phosphate acyltransferase (C16:1), EC 2.3.1.15
   Glycerol 3-phosphate + Cis-hexadec-9-enoyl-[acyl-carrier protein] (n-C16:1) → 1-hexadec-9-enoyl-sn-glycerol 3-phosphate + Acyl carrier protein  (cytosol)
   Genes: WP_036459504.1

39. 1-hexadec-7-enoyl-sn-glycerol 3-phosphate O-acyltransferase (n-C16:1), EC 2.3.1.51
   1-hexadec-9-enoyl-sn-glycerol 3-phosphate + Cis-hexadec-9-enoyl-[acyl-carrier protein] (n-C16:1) → Acyl carrier protein + 1,2-dihexadec-9-enoyl-sn-glycerol 3-phosphate  (cytosol)
   Genes: WP_027121912.1

40. CDP-diacylglycerol synthetase (n-C16:1), EC 2.7.7.41
   CTP + H+ + 1,2-dihexadec-9-enoyl-sn-glycerol 3-phosphate → CDP-1,2-dihexadec-9-enoylglycerol + Diphosphate  (cytosol)
   Genes: WP_027122030.1 or WP_027122409.1

41. Phosphatidylglycerol synthase (n-C16:1), EC 2.7.8.5
   CDP-1,2-dihexadec-9-enoylglycerol + Glycerol 3-phosphate → CMP + H+ + Phosphatidylglycerophosphate (dihexadec-9-enoyl, n-C16:1)  (cytosol)

42. Glycerol-3-phosphate acyltransferase (C18:0), EC 2.3.1.15
   Glycerol 3-phosphate + Octadecanoyl-ACP (n-C18:0ACP) → 1-octadecanoyl-sn-glycerol 3-phosphate + Acyl carrier protein  (cytosol)
   Genes: WP_036459504.1

43. Glycerol-3-phosphate acyltransferase (C18:1), EC 2.3.1.15
   Glycerol 3-phosphate + Cis-octadec-11-enoyl-[acyl-carrier protein] (n-C18:1) → 1-octadec-11-enoyl-sn-glycerol 3-phosphate + Acyl carrier protein  (cytosol)
   Genes: WP_036459504.1

44. Glycerol-3-phosphate dehydrogenase (NAD), EC 1.1.1.94
   Glycerol 3-phosphate + NAD+ ⇌ Dihydroxyacetone phosphate + H+ + NADH  (cytosol)
   Genes: WP_027122285.1

45. Lysophospholipase L2 (2-acylglycerophosphotidate, n-C14:0), EC 3.1.1.5
   2-tetradecanoyl-sn-glycerol 3-phosphate + H2O → Glycerol 3-phosphate + 2 H+ + Tetradecanoate (n-C14:0)  (cytosol)

46. Lysophospholipase L2 (2-acylglycerophosphotidate, n-C16:0), EC 3.1.1.5
   2-hexadecanoyl-sn-glycerol 3-phosphate + H2O → Glycerol 3-phosphate + 2 H+ + Hexadecanoate (n-C16:0)  (cytosol)

47. Lysophospholipase L2 (2-acylglycerophosphotidate, n-C16:1)
   2-hexadec-9-enoyl-sn-glycerol 3-phosphate + H2O → Glycerol 3-phosphate + 2 H+ + Hexadecenoate (n-C16:1)  (cytosol)

48. Lysophospholipase L2 (2-acylglycerophosphotidate, n-C18:0), EC 3.1.1.5
   2-octadecanoyl-sn-glycerol 3-phosphate + H2O → Glycerol 3-phosphate + 2 H+ + Octadecanoate (n-C18:0)  (cytosol)

49. Lysophospholipase L2 (2-acylglycerophosphotidate, n-C18:1)
   2-octadec-11-enoyl-sn-glycerol 3-phosphate + H2O → Glycerol 3-phosphate + 2 H+ + Octadecenoate (n-C18:1)  (cytosol)

50. Phosphatidylglycerol phosphate phosphatase (periplasm, n-C16:1), EC 3.1.3.27
   H2O + Phosphatidylglycerophosphate (dihexadec-9-enoyl, n-C16:1) → Phosphatidylglycerol (dihexadec-9-enoyl, n-C16:1) + Phosphate  (periplasm)

51. Cardiolipin synthase (periplasmic, n-C16:1)
   2 Phosphatidylglycerol (dihexadec-9-enoyl, n-C16:1) ⇌ Cardiolipin (tetrahexadec-9-enoyl, n-C16:1) + Glycerol  (periplasm)

52. Cardiolipin hydrolase (periplasm, n-C16:1)
   Cardiolipin (tetrahexadec-9-enoyl, n-C16:1) + H2O → H+ + 1,2-dihexadec-9-enoyl-sn-glycerol 3-phosphate + Phosphatidylglycerol (dihexadec-9-enoyl, n-C16:1)  (periplasm)

53. Phospholipase A1 (phosphatidate, n-C16:1) (periplasm)
   H2O + 1,2-dihexadec-9-enoyl-sn-glycerol 3-phosphate → 2-hexadec-9-enoyl-sn-glycerol 3-phosphate + Hexadecenoate (n-C16:1)  (periplasm)

54. Phospholipase A1 (phosphatidate, n-C12:0) (periplasm), EC 3.1.1.32
   H2O + 1,2-didodecanoyl-sn-glycerol 3-phosphate → 2-dodecanoyl-sn-glycerol 3-phosphate + Dodecanoate (n-C12:0)  (periplasm)

55. Phospholipase A1 (phosphatidate, n-C14:0) (periplasm), EC 3.1.1.32
   H2O + 1,2-ditetradecanoyl-sn-glycerol 3-phosphate → 2-tetradecanoyl-sn-glycerol 3-phosphate + Tetradecanoate (n-C14:0)  (periplasm)

56. Phospholipase A1 (phosphatidate, n-C16:0) (periplasm), EC 3.1.1.32
   H2O + 1,2-dihexadecanoyl-sn-glycerol 3-phosphate → 2-hexadecanoyl-sn-glycerol 3-phosphate + Hexadecanoate (n-C16:0)  (periplasm)

57. Phospholipase A1 (phosphatidate, n-C18:0) (periplasm), EC 3.1.1.32
   H2O + 1,2-dioctadecanoyl-sn-glycerol 3-phosphate → 2-octadecanoyl-sn-glycerol 3-phosphate + Octadecanoate (n-C18:0)  (periplasm)

58. Phospholipase A1 (phosphatidate, n-C18:1) (periplasm)
   H2O + 1,2-dioctadec-11-enoyl-sn-glycerol 3-phosphate → 2-octadec-11-enoyl-sn-glycerol 3-phosphate + Octadecenoate (n-C18:1)  (periplasm)

59. Phospholipase A1 (phosphatidylethanolamine, n-C14:1) (periplasm)
   H2O + Phosphatidylethanolamine (ditetradec-7-enoyl, n-C14:1) → 2-Acyl-sn-glycero-3-phosphoethanolamine (n-C14:1) + H+ + Tetradecenoate (n-C14:1)  (periplasm)

60. Phospholipase A1 (phosphatidylethanolamine, n-C16:1) (periplasm)
   H2O + Phosphatidylethanolamine (dihexadec-9enoyl, n-C16:1) → 2-Acyl-sn-glycero-3-phosphoethanolamine (n-C16:1) + H+ + Hexadecenoate (n-C16:1)  (periplasm)

61. Phospholipase A2 (phosphatidylethanolamine, n-C12:0) (periplasm)
   H2O + Phosphatidylethanolamine (didodecanoyl, n-C12:0) → 1-Acyl-sn-glycero-3-phosphoethanolamine (n-C12:0) + Dodecanoate (n-C12:0) + H+  (periplasm)

62. Lysophospholipase L1 (2-acylglycerophosphoethanolamine, n-C12:0) (periplasm)
   1-Acyl-sn-glycero-3-phosphoethanolamine (n-C12:0) + H2O → Dodecanoate (n-C12:0) + Sn-Glycero-3-phosphoethanolamine + H+  (periplasm)

63. Phospholipase A2 (phosphatidylethanolamine, n-C14:0) (periplasm)
   H2O + Phosphatidylethanolamine (ditetradecanoyl, n-C14:0) → 1-Acyl-sn-glycero-3-phosphoethanolamine (n-C14:0) + H+ + Tetradecanoate (n-C14:0)  (periplasm)

64. Lysophospholipase L1 (2-acylglycerophosphoethanolamine, n-C14:0) (periplasm)
   1-Acyl-sn-glycero-3-phosphoethanolamine (n-C14:0) + H2O → Sn-Glycero-3-phosphoethanolamine + H+ + Tetradecanoate (n-C14:0)  (periplasm)

65. Phospholipase A2 (phosphatidylethanolamine, n-C16:0) (periplasm)
   H2O + Phosphatidylethanolamine (dihexadecanoyl, n-C16:0) → 1-Acyl-sn-glycero-3-phosphoethanolamine (n-C16:0) + H+ + Hexadecanoate (n-C16:0)  (periplasm)

66. Lysophospholipase L1 (2-acylglycerophosphoethanolamine, n-C16:0) (periplasm)
   1-Acyl-sn-glycero-3-phosphoethanolamine (n-C16:0) + H2O → Sn-Glycero-3-phosphoethanolamine + H+ + Hexadecanoate (n-C16:0)  (periplasm)

67. Phospholipase A2 (phosphatidylethanolamine, n-C18:0) (periplasm)
   H2O + Phosphatidylethanolamine (dioctadecanoyl, n-C18:0) → 1-Acyl-sn-glycero-3-phosphoethanolamine (n-C18:0) + H+ + Octadecanoate (n-C18:0)  (periplasm)

68. Lysophospholipase L1 (2-acylglycerophosphoethanolamine, n-C18:0) (periplasm)
   1-Acyl-sn-glycero-3-phosphoethanolamine (n-C18:0) + H2O → Sn-Glycero-3-phosphoethanolamine + H+ + Octadecanoate (n-C18:0)  (periplasm)

69. Sulfite reductase
   5 H+ + 3 NADH + Sulfite → 3 H2O + Hydrogen sulfide + 3 NAD+  (cytosol)

70. CDP-Diacylglycerol pyrophostatase (n-C14:1), EC 3.6.1.26
   CDP-1,2-ditetradec-7-enoylglycerol + H2O → CMP + 2 H+ + 1,2-ditetradec-7-enoyl-sn-glycerol 3-phosphate  (cytosol)

71. CDP-diacylglycerol synthetase (n-C14:1), EC 2.7.7.41
   CTP + H+ + 1,2-ditetradec-7-enoyl-sn-glycerol 3-phosphate → CDP-1,2-ditetradec-7-enoylglycerol + Diphosphate  (cytosol)
   Genes: WP_027122409.1